EMBL GEMs Tumebacillus flagellatus GST4: TCA cycle
Organism: Tumebacillus flagellatus GST4
3 reactions and 4 genes.
The model file names no subsystems; reactions are grouped by the subsystem or pathway that their identifiers have in BiGG, VMH, KEGG or MetaCyc, so a group may be only a fragment of its pathway.

1. 2-oxoglutarate synthase (rev) (OOR3r), EC 1.2.7.3
   2-Oxoglutarate + CoA + H+ + Oxidized ferredoxin => CO2 + Succinyl-CoA + Reduced ferredoxin  (cytosol)
   Genes: WP_038092496.1 and WP_038092499.1

2. Pyruvate carboxylase (PC), EC 6.4.1.1
   ATP + Bicarbonate + Pyruvate => ADP + H+ + Oxaloacetate + Phosphate  (cytosol)
   Genes: WP_038087881.1

3. Pyruvate dehydrogenase (dihydrolipoamide dehydrogenase) reversible (PDHcr), EC 1.8.1.4
   NAD+ + Dihydrolipoamide => H+ + NADH + Lipoamide  (cytosol)
   Genes: WP_038094419.1